A KEGG organism pathway
Organism: Chelatococcus sp. CO-6 (Prokaryotes > Bacteria > Alphaproteobacteria > Chelatococcus)
Projected from a reference pathway through KEGG orthologs, so not all of it need apply to this organism.

## Reactions
  Formamide => Ammonia. Formamide + H2O <=> Formate + Ammonia (R00524, EC 3.5.1.49). Catalysed by formamidase: AL346_22315.
  L-Asparagine => L-Aspartate. L-Asparagine + H2O <=> L-Aspartate + Ammonia (R00485, EC 3.5.1.1). Catalysed by L-asparaginase / beta-aspartyl-peptidase: AL346_10965.
  3-Cyano-L-alanine => gamma-Glutamyl-beta-cyanoalanine. 3-Cyano-L-alanine + L-Glutamate <=> gamma-Glutamyl-beta-cyanoalanine + H2O (R03970, EC 2.3.2.2). Catalysed by gamma-glutamyltranspeptidase / glutathione hydrolase: ggt (AL346_09160), AL346_10385.
  3-Aminopropiononitrile => gamma-Glutamyl-beta-aminopropiononitrile. 3-Aminopropiononitrile + L-Glutamate <=> gamma-Glutamyl-beta-aminopropiononitrile + H2O (R03971, EC 2.3.2.2). Catalysed by gamma-glutamyltranspeptidase / glutathione hydrolase: ggt, AL346_10385.
  Glycine <=> L-Serine. 5,10-Methylenetetrahydrofolate + Glycine + H2O <=> Tetrahydrofolate + L-Serine (R00945, EC 2.1.2.1). Catalysed by glycine hydroxymethyltransferase: glyA (AL346_16595).

## Compounds on the reference map, across all species
Ammonia; Glycine; L-Aspartate; L-Serine; L-Phenylalanine; L-Tyrosine; L-Cysteine; L-Asparagine; L-Valine; Glutamate; L-Isoleucine; Formamide; Mandelonitrile; Prunasin; Hydrogen cyanide; Alanine; Linamarin; 3-Cyano-L-alanine; Acetone cyanohydrin; N-Hydroxy-L-tyrosine; (E)-2-Methylpropanal oxime; (S)-4-Hydroxymandelonitrile; (E)-4-Hydroxyphenylacetaldoxime; Dhurrin; 3-Aminopropiononitrile; gamma-Glutamyl-beta-cyanoalanine; alpha-Aminopropiononitrile; gamma-Amino-gamma-cyanobutanoate; gamma-Glutamyl-beta-aminopropiononitrile; Amygdalin; Lotaustralin; N,N-Dihydroxy-L-tyrosine; Phenylacetonitrile; (Z)-Phenylacetaldehyde oxime; (2R)-2-Hydroxy-2-methylbutanenitrile; (E)-2-Methylbutanal oxime; N-Hydroxy-L-phenylalanine; (E)-Phenylacetaldoxime; N,N-Dihydroxy-L-phenylalanine; N-Hydroxy-L-isoleucine; N,N-Dihydroxy-L-isoleucine; (Z)-2-Methylbutanal oxime; N-Hydroxy-L-valine; N,N-Dihydroxy-L-valine; (Z)-2-Methylpropanal oxime

This pathway is Cyanoamino acid metabolism - Chelatococcus sp. CO-6.
KEGG pathway chel00460
Class: Metabolism > Metabolism of other amino acids

## Related pathways
  Alanine, aspartate and glutamate metabolism; Glycine, serine and threonine metabolism; Cysteine and methionine metabolism; Valine, leucine and isoleucine biosynthesis; Tyrosine metabolism; Phenylalanine metabolism; beta-Alanine metabolism; Selenocompound metabolism; D-Amino acid metabolism; Glutathione metabolism; Nitrogen metabolism
